Organism: Carboxydocella thermautotrophica. Proteins placed by automatic annotation (unreviewed entries).

Sub-pathway: L-glutamate 5-semialdehyde from L-glutamate
Step 1 of 2: glutamate 5-kinase (EC 2.7.2.11). Genes: proB (CFE_0772, A0A2R4MYT2)
  L-glutamate + ATP = L-glutamyl 5-phosphate + ADP [RHEA:14877]
Step 2 of 2: glutamate-5-semialdehyde dehydrogenase (EC 1.2.1.41). Genes: proA (CFE_0773, A0A2R4MZ10)
  L-glutamate 5-semialdehyde + phosphate + NADP(+) = L-glutamyl 5-phosphate + NADPH + H(+) [RHEA:19541]

Sub-pathway: L-proline from L-glutamate 5-semialdehyde
Step 1 of 1: pyrroline-5-carboxylate reductase (EC 1.5.1.2). Genes: proC (CFE_1812, A0A2R4N1L4)
  L-proline + NAD(+) = (S)-1-pyrroline-5-carboxylate + NADH + 2 H(+) [RHEA:14105]
  L-proline + NADP(+) = (S)-1-pyrroline-5-carboxylate + NADPH + 2 H(+) [RHEA:14109]

Pathway: L-proline biosynthesis (amino-acid biosynthesis) in Carboxydocella thermautotrophica.
